AMP biosynthesis via de novo pathway in Martinezella leucaenae

Class: Purine metabolism. Proteins placed by automatic annotation (unreviewed entries).

Sub-pathway: AMP from IMP
Step 1 of 2: adenylosuccinate synthase (EC 6.3.4.4). Genes: purA (GGE60_000346, A0A7W6ZPA7)
  IMP + L-aspartate + GTP = N(6)-(1,2-dicarboxyethyl)-AMP + GDP + phosphate + 2 H(+) [RHEA:15753]
Step 2 of 2: adenylosuccinate lyase (EC 4.3.2.2). Genes: GGE60_003997 (A0A7W6ZWB4)
  N(6)-(1,2-dicarboxyethyl)-AMP = fumarate + AMP [RHEA:16853]
  (2S)-2-[5-amino-1-(5-phospho-beta-D-ribosyl)imidazole-4-carboxamido]succinate = 5-amino-1-(5-phospho-beta-D-ribosyl)imidazole-4-carboxamide + fumarate [RHEA:23920]
